A KEGG organism pathway
Organism: Weissella soli (Prokaryotes > Bacteria > Bacilli > Weissella)
Projected from a reference pathway through KEGG orthologs, so not all of it need apply to this organism.
Only part of this genome's gene assignments is listed here.

Reaction sequence 1:
1) Pyruvate + Thiamin diphosphate => 2-(alpha-Hydroxyethyl)thiamine diphosphate. Pyruvate + Thiamin diphosphate <=> 2-(alpha-Hydroxyethyl)thiamine diphosphate + CO2 (R00014, EC 1.2.4.1). Catalysed by pyruvate dehydrogenase E1 component subunit alpha: pdhA (WSWS_00690); pyruvate dehydrogenase E1 component subunit beta: pdhB (WSWS_00691).
2) 2-(alpha-Hydroxyethyl)thiamine diphosphate + Enzyme N6-(lipoyl)lysine <=> [Dihydrolipoyllysine-residue acetyltransferase] S-acetyldihydrolipoyllysine + Thiamin diphosphate (R03270, EC 1.2.4.1). Catalysed by pyruvate dehydrogenase E1 component subunit alpha: pdhA; pyruvate dehydrogenase E1 component subunit beta: pdhB.
3) [Dihydrolipoyllysine-residue acetyltransferase] S-acetyldihydrolipoyllysine => Acetyl-CoA + Enzyme N6-(dihydrolipoyl)lysine. Acetyl-CoA + Enzyme N6-(dihydrolipoyl)lysine <=> CoA + [Dihydrolipoyllysine-residue acetyltransferase] S-acetyldihydrolipoyllysine (R02569, EC 2.3.1.12). Catalysed by pyruvate dehydrogenase E2 component (dihydrolipoyllysine-residue acetyltransferase): dlaT (WSWS_00692).
  Alternative to steps 1-3: Pyruvate => Acetyl-CoA. Pyruvate + CoA + NAD+ <=> Acetyl-CoA + CO2 + NADH + H+ (R00209, EC 1.2.1.104). Catalysed by pyruvate dehydrogenase E1 component subunit alpha: pdhA; pyruvate dehydrogenase E1 component subunit beta: pdhB; dihydrolipoyl dehydrogenase: WSWS_00693; pyruvate dehydrogenase E2 component (dihydrolipoyllysine-residue acetyltransferase): dlaT.
4) Enzyme N6-(dihydrolipoyl)lysine <=> Enzyme N6-(lipoyl)lysine. Enzyme N6-(dihydrolipoyl)lysine + NAD+ <=> Enzyme N6-(lipoyl)lysine + NADH + H+ (R07618, EC 1.8.1.4). Catalysed by dihydrolipoyl dehydrogenase: WSWS_00693.

Further reactions:
  Dihydrolipoylprotein <=> Lipoylprotein. Dihydrolipoylprotein + NAD+ <=> Lipoylprotein + NADH + H+ (R03815, EC 1.8.1.4). Catalysed by dihydrolipoyl dehydrogenase: WSWS_00693.
  (R)-Lipoate => Lipoyl-AMP. ATP + (R)-Lipoate <=> Diphosphate + Lipoyl-AMP (R07770, EC 6.3.1.20). Catalysed by lipoate---protein ligase: lplA (WSWS_00689).
  Octanoic acid => [Lipoyl-carrier protein E2]-N6-octanoyl-L-lysine. ATP + Octanoic acid + Lipoyl-carrier protein E2 <=> [Lipoyl-carrier protein E2]-N6-octanoyl-L-lysine + AMP + Diphosphate (R12429, EC 6.3.1.20). Catalysed by lipoate---protein ligase: lplA.
  (R)-Lipoate => Lipoylprotein. ATP + (R)-Lipoate + Glycine cleavage system H <=> Lipoylprotein + AMP + Diphosphate (R12433, EC 6.3.1.20). Catalysed by lipoate---protein ligase: lplA.
  Dihydrolipoate => Dihydrolipoyl-AMP. ATP + Dihydrolipoate <=> Dihydrolipoyl-AMP + Diphosphate (R12434). Catalysed by lipoate---protein ligase: lplA.
  (R)-Lipoate => Enzyme N6-(lipoyl)lysine. ATP + (R)-Lipoate + Lipoyl-carrier protein E2 <=> Enzyme N6-(lipoyl)lysine + AMP + Diphosphate (R12449, EC 6.3.1.20). Catalysed by lipoate---protein ligase: lplA.

The pathway described above: Lipoic acid metabolism - Weissella soli
KEGG pathway wso00785
Class: Metabolism > Metabolism of cofactors and vitamins

Modules complete in this genome:
  Pyruvate oxidation, pyruvate => acetyl-CoA (M00307)
